A KEGG organism pathway
Organism: Hetaerina americana (American ruby spot damselfly) (Eukaryotes > Animals > Insects > other Insecta)
Genes are placed on KEGG's reference pathway by orthology. The organism may not use every step.

## Reaction sequence 1
Step 1: alpha-D-Glucose => alpha-D-Glucose 6-phosphate. ATP + alpha-D-Glucose <=> ADP + alpha-D-Glucose 6-phosphate (R01786, EC 2.7.1.1). Catalysed by hexokinase: 139686788, Hex-A (139694411). Alternatively: alpha-D-Glucose + ADP <=> alpha-D-Glucose 6-phosphate + AMP (R09085, EC 2.7.1.147). Catalysed by ADP-dependent glucokinase: 139687550.
Step 2: alpha-D-Glucose 6-phosphate <=> D-Fructose 6-phosphate (R13199, EC 5.3.1.9). Catalysed by glucose-6-phosphate isomerase: Pgi (139693450).
Step 3: D-Fructose 6-phosphate => D-Fructose 1,6-bisphosphate. ATP + D-Fructose 6-phosphate <=> ADP + D-Fructose 1,6-bisphosphate (R00756, EC 2.7.1.11). Catalysed by 6-phosphofructokinase 1: Pfk (139688438).
Step 4: D-Fructose 1,6-bisphosphate <=> Glycerone phosphate + D-Glyceraldehyde 3-phosphate (R01068, EC 4.1.2.13). Catalysed by fructose-bisphosphate aldolase, class I: Ald1 (139694283).
Step 5: Glycerone phosphate <=> D-Glyceraldehyde 3-phosphate. D-Glyceraldehyde 3-phosphate <=> Glycerone phosphate (R01015, EC 5.3.1.1). Catalysed by triosephosphate isomerase (TIM): Tpi (139696230).
Step 6: D-Glyceraldehyde 3-phosphate <=> 3-Phospho-D-glyceroyl phosphate. D-Glyceraldehyde 3-phosphate + Orthophosphate + NAD+ <=> 3-Phospho-D-glyceroyl phosphate + NADH + H+ (R01061, EC 1.2.1.12). Catalysed by glyceraldehyde 3-phosphate dehydrogenase (phosphorylating): 139686090, 139698605.
Step 7: 3-Phospho-D-glyceroyl phosphate <=> 3-Phospho-D-glycerate. ATP + 3-Phospho-D-glycerate <=> ADP + 3-Phospho-D-glyceroyl phosphate (R01512, EC 2.7.2.3). Catalysed by phosphoglycerate kinase: Pgk (139687853).
Step 8: 3-Phospho-D-glycerate <=> 2-Phospho-D-glycerate. 2-Phospho-D-glycerate <=> 3-Phospho-D-glycerate (R01518, EC 5.4.2.11). Catalysed by 2,3-bisphosphoglycerate-dependent phosphoglycerate mutase: Pglym78 (139694297).
Step 9: 2-Phospho-D-glycerate <=> Phosphoenolpyruvate. 2-Phospho-D-glycerate <=> Phosphoenolpyruvate + H2O (R00658, EC 4.2.1.11). Catalysed by enolase 1/2/3: 139691800, 139694703.
Step 10: Phosphoenolpyruvate => Pyruvate. ATP + Pyruvate <=> ADP + Phosphoenolpyruvate (R00200, EC 2.7.1.40). Catalysed by pyruvate kinase: 139690915.

## Reaction sequence 2
Step 1: Oxaloacetate => Phosphoenolpyruvate. GTP + Oxaloacetate <=> GDP + Phosphoenolpyruvate + CO2 (R00431, EC 4.1.1.32). Catalysed by phosphoenolpyruvate carboxykinase (GTP): 139694371. Alternatively: ITP + Oxaloacetate <=> IDP + Phosphoenolpyruvate + CO2 (R00726, EC 4.1.1.32). Catalysed by phosphoenolpyruvate carboxykinase (GTP): 139694371.
Step 2: Phosphoenolpyruvate <=> 2-Phospho-D-glycerate. Reaction R00658 (139691800, 139694703), as in step 9 of reaction sequence 1.
Step 3: 2-Phospho-D-glycerate <=> 3-Phospho-D-glycerate. Reaction R01518 (Pglym78), as in step 8 of reaction sequence 1.
Step 4: 3-Phospho-D-glycerate <=> 3-Phospho-D-glyceroyl phosphate. Reaction R01512 (Pgk), as in step 7 of reaction sequence 1.
Step 5: 3-Phospho-D-glyceroyl phosphate <=> D-Glyceraldehyde 3-phosphate. Reaction R01061 (139686090, 139698605), as in step 6 of reaction sequence 1.
Step 6: D-Glyceraldehyde 3-phosphate <=> Glycerone phosphate. Reaction R01015 (Tpi), as in step 5 of reaction sequence 1.
Step 7: Glycerone phosphate + D-Glyceraldehyde 3-phosphate <=> D-Fructose 1,6-bisphosphate. Reaction R01068 (Ald1), as in step 4 of reaction sequence 1.
Step 8: D-Fructose 1,6-bisphosphate => D-Fructose 6-phosphate. D-Fructose 1,6-bisphosphate + H2O <=> D-Fructose 6-phosphate + Orthophosphate (R00762, EC 3.1.3.11). Catalysed by fructose-1,6-bisphosphatase I: fbp (139695199).

## Reaction sequence 3
Step 1: Pyruvate + Thiamin diphosphate => 2-(alpha-Hydroxyethyl)thiamine diphosphate. Pyruvate + Thiamin diphosphate <=> 2-(alpha-Hydroxyethyl)thiamine diphosphate + CO2 (R00014, EC 1.2.4.1). Catalysed by pyruvate dehydrogenase E1 component subunit alpha: 139700967; pyruvate dehydrogenase E1 component subunit beta: Pdhb (139696357).
Step 2: 2-(alpha-Hydroxyethyl)thiamine diphosphate + Enzyme N6-(lipoyl)lysine <=> [Dihydrolipoyllysine-residue acetyltransferase] S-acetyldihydrolipoyllysine + Thiamin diphosphate (R03270, EC 1.2.4.1). Catalysed by pyruvate dehydrogenase E1 component subunit alpha: 139700967; pyruvate dehydrogenase E1 component subunit beta: Pdhb.
Step 3: [Dihydrolipoyllysine-residue acetyltransferase] S-acetyldihydrolipoyllysine <=> Acetyl-CoA + Enzyme N6-(dihydrolipoyl)lysine. Acetyl-CoA + Enzyme N6-(dihydrolipoyl)lysine <=> CoA + [Dihydrolipoyllysine-residue acetyltransferase] S-acetyldihydrolipoyllysine (R02569, EC 2.3.1.12). Catalysed by pyruvate dehydrogenase E2 component (dihydrolipoyllysine-residue acetyltransferase): muc (139696929).
Alternative to steps 1-3: Pyruvate => Acetyl-CoA. Pyruvate + CoA + NAD+ <=> Acetyl-CoA + CO2 + NADH + H+ (R00209, EC 1.2.1.104). Catalysed by pyruvate dehydrogenase E1 component subunit alpha: 139700967; pyruvate dehydrogenase E1 component subunit beta: Pdhb; dihydrolipoyl dehydrogenase: 139690165; pyruvate dehydrogenase E2 component (dihydrolipoyllysine-residue acetyltransferase): muc.
Step 4: Enzyme N6-(dihydrolipoyl)lysine <=> Enzyme N6-(lipoyl)lysine. Enzyme N6-(dihydrolipoyl)lysine + NAD+ <=> Enzyme N6-(lipoyl)lysine + NADH + H+ (R07618, EC 1.8.1.4). Catalysed by dihydrolipoyl dehydrogenase: 139690165.

## Further reactions
alpha-D-Glucose <=> beta-D-Glucose (R01602, EC 5.1.3.3). Catalysed by aldose 1-epimerase: 139687753.
beta-D-Glucose => beta-D-Glucose 6-phosphate. ATP + beta-D-Glucose <=> ADP + beta-D-Glucose 6-phosphate (R01600, EC 2.7.1.1). Catalysed by hexokinase: 139686788, Hex-A.
beta-D-Glucose <=> beta-D-Glucose 6-phosphate. beta-D-Glucose + ADP <=> beta-D-Glucose 6-phosphate + AMP (R09086, EC 2.7.1.147). Catalysed by ADP-dependent glucokinase: 139687550.
alpha-D-Glucose 6-phosphate => alpha-D-Glucose. alpha-D-Glucose 6-phosphate + H2O <=> alpha-D-Glucose + Orthophosphate (R01788, EC 3.1.3.9). Catalysed by glucose-6-phosphatase: G6P (139695106).
alpha-D-Glucose 6-phosphate <=> beta-D-Glucose 6-phosphate (R02739, EC 5.1.3.15, 5.3.1.9). Catalysed by glucose-6-phosphate 1-epimerase: 139689589; glucose-6-phosphate isomerase: Pgi.
alpha-D-Glucose 6-phosphate <=> beta-D-Fructose 6-phosphate (R02740, EC 5.3.1.9). Catalysed by glucose-6-phosphate isomerase: Pgi.
2,3-Bisphospho-D-glycerate => 2-Phospho-D-glycerate. 2,3-Bisphospho-D-glycerate + H2O <=> 2-Phospho-D-glycerate + Orthophosphate (R09532, EC 3.1.3.80). Catalysed by multiple inositol-polyphosphate phosphatase / 2,3-bisphosphoglycerate 3-phosphatase: Mipp1 (139690647), Mipp2 (139696182).
Acetate => Acetyl-CoA. ATP + Acetate + CoA <=> AMP + Diphosphate + Acetyl-CoA (R00235, EC 6.2.1.1). Catalysed by acetyl-CoA synthetase: AcCoAS (139692276).
Acetaldehyde <=> Acetate. Acetaldehyde + NAD+ + H2O <=> Acetate + NADH + H+ (R00710, EC 1.2.1.3). Catalysed by aldehyde dehydrogenase (NAD+): 139688547, Aldh (139695028), 139700783, 139700902; aldehyde dehydrogenase family 9 member A1: 139691806; aldehyde dehydrogenase family 7 member A1: Aldh7A1 (139689533).
(S)-Lactate <=> Pyruvate. (S)-Lactate + NAD+ <=> Pyruvate + NADH + H+ (R00703, EC 1.1.1.27). Catalysed by L-lactate dehydrogenase: Ldh (139692280).
Ethanol <=> Acetaldehyde. Ethanol + NADP+ <=> Acetaldehyde + NADPH + H+ (R00746, EC 1.1.1.2). Catalysed by alcohol dehydrogenase (NADP+): 139698658, 139699113, 139700740.
Ethanol <=> Acetaldehyde. Ethanol + NAD+ <=> Acetaldehyde + NADH + H+ (R00754, EC 1.1.1.1). Catalysed by S-(hydroxymethyl)glutathione dehydrogenase / alcohol dehydrogenase: Fdh (139691253).
D-Glucose 1-phosphate <=> alpha-D-Glucose 6-phosphate (R00959, EC 5.4.2.2). Catalysed by phosphoglucomutase: Pgm1 (139694966); phosphoglucomutase / phosphopentomutase: Pgm2a (139700169).

## Other genes on the map
139697569: pyruvate dehydrogenase protein X component-like [K13997]

Name of this pathway: Glycolysis / Gluconeogenesis - Hetaerina americana (American ruby spot damselfly)
KEGG pathway hamr00010
Class: Metabolism > Carbohydrate metabolism

Glycolysis is the process of converting glucose into pyruvate and generating small amounts of ATP (energy) and NADH (reducing power). It is a central pathway that produces important precursor metabolites: six-carbon compounds of glucose-6P and fructose-6P and three-carbon compounds of glycerone-P, glyceraldehyde-3P, glycerate-3P, phosphoenolpyruvate, and pyruvate. Acetyl-CoA, another important precursor metabolite, is produced by oxidative decarboxylation of pyruvate. When the enzyme genes of this pathway are examined in completely sequenced genomes, the reaction steps of three-carbon compounds from glycerone-P to pyruvate form a conserved core module, which is found in almost all organisms and which sometimes contains operon structures in bacterial genomes. Gluconeogenesis is a synthesis pathway of glucose from noncarbohydrate precursors. It is essentially a reversal of glycolysis with minor variations of alternative paths.

## Modules complete in this genome
Glycolysis, core module involving three-carbon compounds (M00002)
Gluconeogenesis, oxaloacetate => fructose-6P (M00003)
Glycolysis (Embden-Meyerhof pathway), glucose => pyruvate (M00001)
Pyruvate oxidation, pyruvate => acetyl-CoA (M00307)
